Organism: Carpinus fangiana
Source: MapMan bin assignment (PLAZA 5.0)

T3-class gamma-glutamyl transpeptidase (3):
Cfa002732, Cfa003150, Cfa026711

MapMan bin: Protein homeostasis > proteolysis > threonine-type peptidase activities
Identifier: 19.4.4
Parent bin: Protein homeostasis > proteolysis
Child terms with annotated genes: Protein homeostasis > proteolysis > threonine-type peptidase activities > T3-class gamma-glutamyl transpeptidase (GGT) (3)
